Burn wound healing
Organism: Rattus norvegicus. WikiPathways WP5055.
This pathway was inferred from Homo sapiens pathway WP5055.gpml (WP5055_r122621) with a 85.0% conversion rate.
Classified as: fibroblast; keratinocyte; immune response pathway; myofibroblast cell; cell-extracellular matrix signaling pathway; endothelial cell

This pathway is part of a systematic review on currently known molecular players in burn wound healing in mammalians.

Steps of the pathway:
- Tgfb3 -> CNN2 RNA (dashed line)
- Tgfb2 -> CNN2 RNA (dashed line)
- Sfrp2 -> SNAI2 (dashed line)
- SNAI2 -> Bcl2 (dashed line)
- Tpt1 -> Bcl2 (dashed line)
- Tpt1 -| AC095278.1 (Bax-ps2) (dashed line)
- Tpt1 -| Casp3 (dashed line)
- Tpt1 -> hsa-miR-324-5p (dashed line)
- hsa-miR-324-5p -| Cdk16 (dashed line)
- Egf stimulates TGFB1
- TGFB1 -> CNN2 RNA (dashed line)
- TGFB1 -> Smad3 {P} (dashed line)
- TGFB1 -> hsa-miR-181b (dashed line)
- TGFB1 -> Inhba (dashed line)
- TGFB1 -> Serpinh1 (dashed line)
- TGFB1 -> MIR145 (dashed line)
- TGFB1 -| MIR29B1
- TGFB1 -> Acta1 (dashed line)
- TGFB1 -> Col1a1 (dashed line; PMID 27477081)
- Smad3 {P} -> FN1 RNA (dashed line)
- Smad3 {P} -> Brd4 (dashed line)
- Smad3 {P} -> TAGLN RNA (dashed line)
- Smad3 {P} -> Col1A1 RNA (dashed line)
- Brd4 -> Nox4 (dashed line)
- Col1A1 RNA is linked to Col1a1
- Col1a1 is linked to Col1a1
- hsa-miR-181b -| Dcn
- Inhba -> Akt1 {P} (dashed line)
- Akt1 {P} -> Col1a1 (dashed line)
- Akt1 {P} -> Acta1 (dashed line)
- Serpinh1 -> Col1a1 (dashed line)
- MIR145 -| Klf4 (dashed line)
- Klf4 -| Acta1 (dashed line)
- MIR29B1 -| Serpinh1 (dashed line)
- MIR29B1 -| Pecam1 (dashed line)
- MIR29B1 -| Acta1
- MIR29B1 -| Col1a1 (dashed line)
- Lgals1 -> TGFB1 (dashed line)
- HOTAIR RNA -| hsa-miR-126; hsa-miR-126 -| HOTAIR RNA
- hsa-miR-126 -> Vegfa (dashed line)
- hsa-miR-126 -> Col1a2 (dashed line)
- hsa-miR-126 -| Scel
- hsa-miR-126 -> Mmp9 (dashed line)
- Scel -| Vegfa
- Scel -| Col1a2
- Scel -| Mmp9
- XIST RNA -> Col1a1 (dashed line)
- XIST RNA -| hsa-miR-29a
- XIST RNA -> Acta1 (dashed line)
- XIST RNA -| hsa-miR-29b-3p
- XIST RNA -> Lin28a (dashed line)
- hsa-miR-29a -| Vegfa (dashed line)
- hsa-miR-29a -| Col1a2 (dashed line)
- hsa-miR-29a -| MMP7 (dashed line)
- hsa-miR-29a -| JAG2 (dashed line)
- hsa-miR-29a -| Lin28a
- hsa-miR-29a -| NOTCH2 (dashed line)
- hsa-miR-29a -| HCP5 RNA
- hsa-miR-29a -| MIAT RNA
- hsa-miR-29a -| GAS5 RNA
- hsa-miR-29a -| LINC00338 RNA
- Lin28a -> Col1a1 (dashed line)
- Lin28a -> Acta1 (dashed line)
- hsa-miR-29b-3p -| Col1a1
- hsa-miR-29b-3p -| Acta1
- Fst -| Inhba (dashed line)
- Tnf -> Nfkb1 (dashed line)
- Nfkb1 -> MIR29B1 (dashed line)
- Il1b -> Nfkb1 (dashed line)
- Ifnb1 -| KDR RNA (dashed line)
- IFNA2 (LOC120103162) -| Acta1 (dashed line)
- IFNA2 (LOC120103162) -| KDR RNA (dashed line)
- IFNA2 (LOC120103162) -| Cxcl12 (dashed line)
- IFNA2 (LOC120103162) -| Cxcr4 (dashed line)
- LPS -> Cxcl12 (dashed line; PMID 22092795)
- LPS binds Tlr4
- Tlr4 -> Myd88 (dashed line)
- Tlr4 -> PGE2 (dashed line)
- Myd88 -> CCL2 (dashed line)
- Myd88 -> IL8 (dashed line)
- Myd88 -> Il6 (dashed line)
- HULC RNA -| Col1a1 (dashed line)
- HULC RNA -| Acta1 (dashed line)
- HULC RNA -> Mmp1 (dashed line)
- HULC RNA -| MIR663B (dashed line)
- HULC RNA -| Timp1 (dashed line)
- MIR663B -> Tlr4 (dashed line)

Also drawn, without a connecting line: GROA; S100a9; Fgfr2; hsa-miR-4485-3p; Dcn; S100a6; Foxe1; Fbn1; VIM RNA; CXCL14 RNA; S10AB (LOC100362296); FILA; Tnc; TPM3 RNA; Ache; IL1A RNA; Krt6a; Eln; PFN1 RNA; Mir29b1; TNFAIP3 RNA; Mmp28; SPARC RNA; Chrna7; TLR5 RNA; NFKBIZ RNA; MMP13 RNA; TLR6 RNA; NOD1 RNA; Sfrp2; TLR7 RNA; Icam1; TLR8 RNA; TLR1 RNA; Fgfr4; Cxcr2; Fgfr3; Mmp2; Hexd; Slurp1; Tp53; NFKBIA RNA; Sulfate; TLR2 RNA; TLR3 RNA; Tagln; ACh; Serpinh1; TLR9 RNA; Col1a1b RNA; AABR07035218.1 (Hmgb1); bsmA; ADAM12 RNA; NOD2 RNA; FGFR1; SNAI2; Krt222; Activin; Il15; F13a1; LY96 RNA; Casp3; TIMP2 RNA; Ambp; MMP3 RNA; Pecam1; CD248 RNA; Hgf; TIMP1 RNA; MMP1 RNA; Pdgfrb; Cxcr4; Cd3e; Cspg4

Gene products (126): Dcn, Egf, hsa-miR-4485-3p, CXCL14, TPM3, VIM, PFN1, SPARC, Tlr4, Il6, Ccl2, Myd88, hsa-miR-181b, Chrna7, Ache, hsa-miR-29a, GAS5, HCP5, MIAT, LINC00338, Lin28a, hsa-miR-29b-3p, XIST, hsa-miR-126, Scel, Vegfa, Col1a2, Mmp9, HOTAIR, Tgfb2, CNN2, Tgfb3, Fst, Col1a1, Inhba, Akt1, Cxcr4, Cxcl12, Smad3, Brd4, FN1, Col1A1, Nox4, TAGLN, LOC120103162, Klf4, MIR145, Bcl2, Sfrp2, Snai2, Ifnb1, KDR, Pecam1, Acta1, Serpinh1, Nfkb1, Tgfb1, Il1b, MIR29B1, Tnf, Mir29b1, MMP13, Fbn1, Tnc, Eln, Icam1, Cxcr2, Tagln, IL1A, TNFAIP3, NFKBIZ, NFKBIA, ADAM12, Foxe1, CD248, Krt6a, Mmp28, MMP1, MMP3, TIMP1, TIMP2, Mmp2, TLR1, TLR2, TLR3, TLR5, TLR6, TLR7, TLR8, TLR9, NOD1, NOD2, LY96, S100a6, S100a9, LOC100362296, Slurp1, Hmgb1, Casp3, F13a1, FGFR1, Fgfr2, Fgfr3, Fgfr4, Cd3e, Il15, Col1a1b, Hgf, Cspg4, Pdgfrb, Krt222, Tp53, Hexd, Ambp, Notch2, Mmp7, Jag2, Lgals1, HULC, MIR663B, Mmp1, Timp1, Tpt1, Bax-ps2, Cdk16, hsa-miR-324-5p

Small molecules: LPS, PGE2, ACh, Sulfate

Diagram labels: Upregulated Genes; Up-& Down- regulated Genes; Sequencing Data; Downregulated Genes
Notes on components:
- Dcn: delayed expression
- Inhba: = Activin A = EDF
- Activin: Fibroblasts, Histiocytes, Endothelial cells, Lymphocytes
Literature for components:
- LPS: PMID 20945369, 22092795
- PGE2: PMID 20945369
- Dcn: PMID 25837671
- Egf: PMID 11573241
- GROA: PMID 7485389
- hsa-miR-4485-3p: PMID 32104287
- CXCL14 RNA: PMID 32102389
- TPM3 RNA: PMID 15625461
- VIM RNA: PMID 15625461
- PFN1 RNA: PMID 15625461
- SPARC RNA: PMID 15625461
- Tlr4: PMID 20945369, 34017408
- IL8: PMID 20945369, 16385346, 32102389
- Il6: PMID 20945369, 32102389
- CCL2: PMID 20945369
- Myd88: PMID 20945369
- hsa-miR-181b: PMID 25837671
- Chrna7: PMID 27648692
- Ache: PMID 27648692
- hsa-miR-29a: PMID 28771809, 26794609
- GAS5 RNA: PMID 28771809
- HCP5 RNA: PMID 28771809
- MIAT RNA: PMID 28771809
- LINC00338 RNA: PMID 28771809
- Lin28a: PMID 28771809
- hsa-miR-29b-3p: PMID 31540582
- XIST RNA: PMID 31540582, 28771809
- hsa-miR-126: PMID 31974341
- Scel: PMID 31974341
- Vegfa: PMID 31974341, 18597619, 26794609
- Col1a2: PMID 31974341, 26794609
- Mmp9: PMID 31974341, 16984440
- HOTAIR RNA: PMID 31974341
- Tgfb2: PMID 16217483
- CNN2 RNA: PMID 16217483
- Tgfb3: PMID 16217483
- Fst: PMID 17576240
- Col1a1: PMID 17576240, 31540582, 28771809, 15086769, 27477081
- Inhba: PMID 17576240
- Akt1 {P}: PMID 17576240
- Cxcr4: PMID 22092795, 16385346
- Cxcl12: PMID 22092795, 16385346
- Smad3 {P}: PMID 28182006
- Brd4: PMID 28182006
- FN1 RNA: PMID 28182006, 32102389
- Col1A1 RNA: PMID 28182006
- Nox4: PMID 28182006
- TAGLN RNA: PMID 28182006
- IFNA2 (LOC120103162): PMID 11685189, 18597619, 22092795
- Klf4: PMID 25876136
- MIR145: PMID 25876136
- Bcl2: PMID 23226515, 34149889
- Sfrp2: PMID 23226515
- SNAI2: PMID 23226515
- Ifnb1: PMID 18597619
- KDR RNA: PMID 18597619
- Pecam1: PMID 27477081
- Acta1: PMID 27477081, 11685189, 28182006, 25876136, 17576240, 31540582, 28771809, 10550323, 25998853, 22848228
- Serpinh1: PMID 27477081
- Nfkb1: PMID 27477081
- TGFB1: PMID 27477081, 11685189, 25876136, 16217483, 17576240, 28182006, 25837671, 11573241, 32102389
- Il1b: PMID 27477081, 32102389
- MIR29B1: PMID 27477081
- Tnf: PMID 27477081
- Col1a1: PMID 27477081
- Mir29b1: PMID 27477081
- MMP13 RNA: PMID 15086769
- Fbn1: PMID 10550323
- Tnc: PMID 10550323
- Eln: PMID 10550323
- Icam1: PMID 7999272
- Cxcr2: PMID 7485389
- Tagln: PMID 32102389
- IL1A RNA: PMID 32102389
- TNFAIP3 RNA: PMID 32102389
- NFKBIZ RNA: PMID 32102389
- NFKBIA RNA: PMID 32102389
- ADAM12 RNA: PMID 32102389
- Foxe1: PMID 32102389
- CD248 RNA: PMID 32102389
- FILA: PMID 958880
- Krt6a: PMID 958880
- Mmp28: PMID 15953044
- MMP1 RNA: PMID 16984440
- MMP3 RNA: PMID 16984440
- TIMP1 RNA: PMID 16984440
- TIMP2 RNA: PMID 16984440
- Mmp2: PMID 16984440
- TLR1 RNA: PMID 20945369
- TLR2 RNA: PMID 20945369
- TLR3 RNA: PMID 20945369
- TLR5 RNA: PMID 20945369
- TLR6 RNA: PMID 20945369
- TLR7 RNA: PMID 20945369
- TLR8 RNA: PMID 20945369
- TLR9 RNA: PMID 20945369
- NOD1 RNA: PMID 20945369
- NOD2 RNA: PMID 20945369
- LY96 RNA: PMID 20945369
- S100a6: PMID 27256813
- S100a9: PMID 27256813
- S10AB (LOC100362296): PMID 27256813
- Slurp1: PMID 27648692
- ACh: PMID 27648692
- AABR07035218.1 (Hmgb1): PMID 27648692
- Casp3: PMID 27648692
- Pecam1: PMID 18597619
- bsmA: PMID 25998853
- F13a1: PMID 25998853
- FGFR1: PMID 12373339
- Fgfr2: PMID 12373339
- Fgfr3: PMID 12373339
- Fgfr4: PMID 12373339
- Cd3e: PMID 10469310
- Il15: PMID 10469310
- Col1a1b RNA: PMID 15086769
- Hgf: PMID 16621453
- Cxcr4: PMID 16385346
- Cspg4: PMID 22848228
- Pdgfrb: PMID 22848228
- Krt222: PMID 22848228
- Tp53: PMID 15296246
- Activin: PMID 17644256
- Sulfate: PMID 2656805
- Hexd: PMID 2656805
- Ambp: PMID 2656805
- NOTCH2: PMID 26794609
- MMP7: PMID 26794609
- JAG2: PMID 26794609
- Lgals1: PMID 33073427
- HULC RNA: PMID 34017408
- MIR663B: PMID 34017408
- Mmp1: PMID 34017408
- Timp1: PMID 34017408
- Tpt1: PMID 34149889
- AC095278.1 (Bax-ps2): PMID 34149889
- Casp3: PMID 34149889
- Cdk16: PMID 34149889
- hsa-miR-324-5p: PMID 34017408
References:
- Chen L et al. . PMID 23226515
- . PMID 34149889
- . PMID 2656805
- Jiang B et al. (2020) Down-regulation of long non-coding RNA HOTAIR promotes angiogenesis via regulating miR-126/SCEL pathways in burn wound healing. Cell Death Dis. PMID 31974341
- Nanney LB et al. (1995) Distributions of melanoma growth stimulatory activity of growth-regulated gene and the interleukin-8 receptor B in human wound repair. Am J Pathol. PMID 7485389
- Holmes CJ et al. (2017) Burn Injury Alters Epidermal Cholinergic Mediators and Increases HMGB1 and Caspase 3 in Autologous Donor Skin and Burn Margin. Shock. PMID 27648692
- Zhou J et al. (2016) Protective role of microRNA-29a in denatured dermis and skin fibroblast cells after thermal injury. Biol Open. PMID 26794609
- . PMID 33073427
- Wang J et al. (2011) Toll-like receptors expressed by dermal fibroblasts contribute to hypertrophic scarring. J Cell Physiol. PMID 20945369
- . PMID 27256813
- Fumagalli M et al. (2007) Imbalance between activin A and follistatin drives postburn hypertrophic scar formation in human skin. Exp Dermatol. PMID 17576240
- . PMID 12373339
- Hermanns-Lê T et al. (2015) Protomyofibroblast Pathway in Early Thermal Burn Healing. Skin Pharmacol Physiol. PMID 25998853
- Gras C et al. (2015) miR-145 Contributes to Hypertrophic Scarring of the Skin by Inducing Myofibroblast Activity. Mol Med. PMID 25876136
- Costa AM et al. (1999) Mechanical forces induce scar remodeling. Study in non-pressure-treated versus pressure-treated hypertrophic scars. Am J Pathol. PMID 10550323
- . PMID 958880
- Evdokiou A et al. (2020) Characterization of Burn Eschar Pericytes. J Clin Med. PMID 32102389
- Ali-Bahar M et al. (2004) Dermal fibroblasts from different layers of human skin are heterogeneous in expression of collagenase and types I and III procollagen mRNA. Wound Repair Regen. PMID 15086769
- Guo L et al. (2018) Role of XIST/miR-29a/LIN28A pathway in denatured dermis and human skin fibroblasts (HSFs) after thermal injury. J Cell Biochem. PMID 28771809
- Castagnoli C et al. (1994) Similar ectopic expression of ICAM-1 and HLA class II molecules in hypertrophic scars following thermal injury. Burns. PMID 7999272
- . PMID 16621453
- Ghahary A et al. (2001) Keratinocyte differentiation inversely regulates the expression of involucrin and transforming growth factor beta1. J Cell Biochem. PMID 11573241
- Neely AN et al. (1997) Proteolytic activity in human burn wounds. Wound Repair Regen. PMID 16984440
- Ijaz T et al. (2017) Coordinate activities of BRD4 and CDK9 in the transcriptional elongation complex are required for TGFβ-induced Nox4 expression and myofibroblast transdifferentiation. Cell Death Dis. PMID 28182006
- . PMID 15953044
- Chan RK et al. (2012) Development of a vascularized skin construct using adipose-derived stem cells from debrided burned skin. Stem Cells Int. PMID 22848228
- Zhu Y et al. (2016) Overexpression of miR-29b reduces collagen biosynthesisby inhibiting heat shock protein 47 during skin wound healing. Transl Res. PMID 27477081
- Rong HT et al. (2020) Identification of differentially expressed miRNAs associated with thermal injury in epidermal stem cells based on RNA-sequencing. Exp Ther Med. PMID 32104287
- Nedelec B et al. (2001) Myofibroblasts and apoptosis in human hypertrophic scars: the effect of interferon-alpha2b. Surgery. PMID 11685189
- Cao W et al. (2019) LncRNA XIST promotes extracellular matrix synthesis, proliferation and migration by targeting miR-29b-3p/COL1A1 in human skin fibroblasts after thermal injury. Biol Res. PMID 31540582
- Ding J et al. . PMID 22092795
- Wang J et al. (2008) Improved scar in postburn patients following interferon-alpha2b treatment is associated with decreased angiogenesis mediated by vascular endothelial cell growth factor. J Interferon Cytokine Res. PMID 18597619
- Kwan P et al. (2015) MicroRNA 181b regulates decorin production by dermal fibroblasts and may be a potential therapy for hypertrophic scar. PLoS One. PMID 25837671
- . PMID 34017408
- . PMID 10469310
- Wu J et al. (2004) Gene expression of early hypertrophic scar tissue screened by means of cDNA microarrays. J Trauma. PMID 15625461
- . PMID 15296246
- Colwell AS et al. (2005) Hypertrophic scar fibroblasts have increased connective tissue growth factor expression after transforming growth factor-beta stimulation. Plast Reconstr Surg. PMID 16217483
- . PMID 17644256
- Avniel S et al. (2006) Involvement of the CXCL12/CXCR4 pathway in the recovery of skin following burns. J Invest Dermatol. PMID 16385346